A KEGG organism pathway
Organism: Paraneptunicella aestuarii (Prokaryotes > Bacteria > other Gammaproteobacteria > Paraneptunicella)
Genes are placed on KEGG's reference pathway by orthology. The organism may not use every step.

## Reactions
* 5-Aminopentanoate <=> 5-Oxopentanoate. 5-Aminopentanoate + 2-Oxoglutarate <=> 5-Oxopentanoate + L-Glutamate (R02274, EC 2.6.1.48). Catalysed by 4-aminobutyrate aminotransferase / (S)-3-amino-2-methylpropionate transaminase / 5-aminovalerate transaminase: gabT (KIH87_04435).
* 5-Oxopentanoate <=> Glutarate. 5-Oxopentanoate + NAD+ + H2O <=> Glutarate + NADH + H+ (R02401, EC 1.2.1.20). Catalysed by succinate-semialdehyde dehydrogenase / glutarate-semialdehyde dehydrogenase: KIH87_04430.
* (S)-2-Hydroxyglutarate => 2-Oxoglutarate. (S)-2-Hydroxyglutarate + Quinone <=> 2-Oxoglutarate + Hydroquinone (R12217, EC 1.1.5.13). Catalysed by (S)-2-hydroxyglutarate dehydrogenase: lhgO (KIH87_09250).
* Glutaryl-CoA => Crotonoyl-CoA. Glutaryl-CoA + Electron-transferring flavoprotein <=> Crotonoyl-CoA + Reduced electron-transferring flavoprotein + CO2 (R02488, EC 1.3.8.6). Catalysed by glutaryl-CoA dehydrogenase: KIH87_02010.
* Crotonoyl-CoA => (S)-3-Hydroxybutanoyl-CoA. (S)-3-Hydroxybutanoyl-CoA <=> Crotonoyl-CoA + H2O (R03026, EC 4.2.1.17). Catalysed by 3-hydroxyacyl-CoA dehydrogenase / enoyl-CoA hydratase / 3-hydroxybutyryl-CoA epimerase: fadJ (KIH87_07105), KIH87_13440; 3-hydroxyacyl-CoA dehydrogenase / enoyl-CoA hydratase / 3-hydroxybutyryl-CoA epimerase / enoyl-CoA isomerase: fadB (KIH87_01000).
* (S)-3-Hydroxybutanoyl-CoA <=> Acetoacetyl-CoA. (S)-3-Hydroxybutanoyl-CoA + NAD+ <=> Acetoacetyl-CoA + NADH + H+ (R01975, EC 1.1.1.35). Catalysed by 3-hydroxyacyl-CoA dehydrogenase / enoyl-CoA hydratase / 3-hydroxybutyryl-CoA epimerase: fadJ, KIH87_13440; 3-hydroxyacyl-CoA dehydrogenase / enoyl-CoA hydratase / 3-hydroxybutyryl-CoA epimerase / enoyl-CoA isomerase: fadB.
* Acetoacetyl-CoA => Acetyl-CoA. 2 Acetyl-CoA <=> CoA + Acetoacetyl-CoA (R00238, EC 2.3.1.9). Catalysed by acetyl-CoA C-acetyltransferase: KIH87_07940, KIH87_13445.
* L-Lysine <=> D-Lysine (R00460, EC 5.1.1.10). Catalysed by amino-acid racemase: KIH87_04400.
* (R)-2-Hydroxyglutarate <=> 2-Oxoglutarate (R13036, EC 1.1.-.-). Catalysed by (R)-2-hydroxyglutarate dehydrogenase: KIH87_09100.
* [Dihydrolipoyllysine-residue succinyltransferase] S-glutaryldihydrolipoyllysine => Glutaryl-CoA. Glutaryl-CoA + Enzyme N6-(dihydrolipoyl)lysine <=> CoA + [Dihydrolipoyllysine-residue succinyltransferase] S-glutaryldihydrolipoyllysine (R02571, EC 2.3.1.61). Catalysed by 2-oxoglutarate dehydrogenase E2 component (dihydrolipoamide succinyltransferase): odhB (KIH87_09605).
* Enzyme N6-(dihydrolipoyl)lysine => Enzyme N6-(lipoyl)lysine. Enzyme N6-(dihydrolipoyl)lysine + NAD+ <=> Enzyme N6-(lipoyl)lysine + NADH + H+ (R07618, EC 1.8.1.4). Catalysed by dihydrolipoyl dehydrogenase: lpdA (KIH87_15420).
* D-Lysine <=> 6-Amino-2-oxohexanoate. D-Lysine + 2-Oxo acid <=> 6-Amino-2-oxohexanoate + D-Amino acid (R02851, EC 2.6.1.21). Catalysed by D-alanine transaminase: KIH87_11070.
* 4-Trimethylammoniobutanal => 4-Trimethylammoniobutanoate. 4-Trimethylammoniobutanal + NAD+ + H2O <=> 4-Trimethylammoniobutanoate + NADH + H+ (R03283, EC 1.2.1.3). Catalysed by aldehyde dehydrogenase (NAD+): KIH87_00980.

The pathway described above: Lysine degradation - Paraneptunicella aestuarii
KEGG pathway paew00310
Class: Metabolism > Amino acid metabolism
